phaeogem Hapterophycus canaliculatus MALE: ceramide de novo biosynthesis
Organism: Hapterophycus canaliculatus
3 reactions and 14 genes.

1. Palmitoyl-CoA:L-serine C-palmitoyltransferase (decarboxylating)
   palmitoyl-CoA + L-serine + H+ → 3-dehydrosphinganine + CO2 + CoA  (cytosol)
   Genes: (H_canaliculatus_M_contigs19826_1_1 and H_canaliculatus_M_contigs34820_1_2) or (H_canaliculatus_M_contigs54619_1_1 and H_canaliculatus_M_contigs48094_1_1) or (H_canaliculatus_M_contigs30121_1_1) or (H_canaliculatus_M_contigs48094_1_1) or (H_canaliculatus_M_contigs30121_1_1 and H_canaliculatus_M_contigs54619_1_1 and H_canaliculatus_M_contigs48094_1_1 and H_canaliculatus_M_contigs16715_1_5) or (H_canaliculatus_M_contigs9869_1_1) or (H_canaliculatus_M_contigs75858_1_1 and H_canaliculatus_M_contigs64847_1_1) or (H_canaliculatus_M_contigs16715_1_5) or (H_canaliculatus_M_contigs19826_1_1) or (H_canaliculatus_M_contigs54619_1_1) or (H_canaliculatus_M_contigs34820_1_2) or (H_canaliculatus_M_contigs54619_1_1 and H_canaliculatus_M_contigs48094_1_1 and H_canaliculatus_M_contigs16715_1_5)

2. Sphinganine:NADP+ 3-oxidoreductase
   3-dehydrosphinganine + NADPH + H+ → NADP+ + sphinganine  (cytosol)
   Genes: (H_canaliculatus_M_contigs37656_1_1) or (H_canaliculatus_M_contigs8380_1_1) or (H_canaliculatus_M_contigs17081_1_1)

3. RXN-7792
   an acyl-CoA + sphinganine → CoA + H+ + a dihydroceramide  (cytosol)
   Genes: (H_canaliculatus_M_contigs37451_1_1) or (H_canaliculatus_M_contigs23641_1_1)